# Aminobenzoate degradation - Chloracidobacterium validum
KEGG pathway cvl00627
Organism: Chloracidobacterium validum (Prokaryotes > Bacteria > Acidobacteriota > Chloracidobacterium)
Genes are placed on KEGG's reference pathway by orthology. The organism may not use every step.
Class: Metabolism > Xenobiotics biodegradation and metabolism

## Reactions
Benzoyl phosphate => Benzoate. Benzoyl phosphate + H2O <=> Benzoate + Orthophosphate (R01421, EC 3.6.1.7). Catalysed by acylphosphatase: J8C06_12595.
Links Ferulate and Feruloyl-CoA. Ferulate + CoA + ATP <=> Feruloyl-CoA + Products of ATP breakdown (R05744, EC 6.2.1.34). Catalysed by trans-feruloyl-CoA synthase: J8C06_13615, J8C06_13630.
Phenol => 4-Hydroxybenzoate. 4-Hydroxybenzoate <=> Phenol + CO2 (R01238, EC 4.1.1.61). Catalysed by flavin prenyltransferase: J8C06_07080.
Benzamide => Benzoate. Benzamide + H2O <=> Benzoate + Ammonia (R05590, EC 3.5.1.4). Catalysed by amidase: J8C06_06045.
